EMBL GEMs Coriobacterium glomerans PW2: Threonine and Lysine Metabolism
Organism: Coriobacterium glomerans PW2
9 reactions and 4 genes.
The model file names no subsystems; reactions are grouped by the subsystem or pathway that their identifiers have in BiGG, VMH, KEGG or MetaCyc, so a group may be only a fragment of its pathway.

1. Aspartate kinase (ASPK), EC 2.7.2.4
   L-Aspartate + ATP <=> 4-Phospho-L-aspartate + ADP  (cytosol)

2. Aspartate-semialdehyde dehydrogenase (ASAD), EC 1.2.1.11
   L-Aspartate 4-semialdehyde + Nicotinamide adenine dinucleotide phosphate + Phosphate <=> 4-Phospho-L-aspartate + H+ + Nicotinamide adenine dinucleotide phosphate - reduced  (cytosol)

3. Homoserine dehydrogenase (NADPH) (HSDy), EC 1.1.1.3
   L-Homoserine + Nicotinamide adenine dinucleotide phosphate <=> L-Aspartate 4-semialdehyde + H+ + Nicotinamide adenine dinucleotide phosphate - reduced  (cytosol)

4. Dihydrodipicolinate synthase (DHDPS)
   L-Aspartate 4-semialdehyde + Pyruvate => 2,3-Dihydrodipicolinate + H+ + 2 H2O  (cytosol)
   Genes: WP_013708191.1 or WP_013709187.1

5. Succinyl-diaminopimelate desuccinylase (SDPDS), EC 3.5.1.18
   H2O + N-Succinyl-LL-2,6-diaminoheptanedioate => LL-2,6-Diaminoheptanedioate + Succinate  (cytosol)
   Genes: WP_049777743.1

6. Diaminopimelate epimerase (DAPE), EC 5.1.1.7
   LL-2,6-Diaminoheptanedioate <=> Meso-2,6-Diaminoheptanedioate  (cytosol)

7. Diaminopimelate decarboxylase (DAPDC), EC 4.1.1.20
   Meso-2,6-Diaminoheptanedioate + H+ => CO2 + L-Lysine  (cytosol)
   Genes: WP_049777721.1

8. Succinyldiaminopimelate transaminase (SDPTA), EC 2.6.1.17
   2-Oxoglutarate + N-Succinyl-LL-2,6-diaminoheptanedioate <=> L-Glutamate + N-Succinyl-2-L-amino-6-oxoheptanedioate  (cytosol)

9. Tetrahydrodipicolinate succinylase (THDPS), EC 2.3.1.117
   H2O + Succinyl-CoA + 2,3,4,5-Tetrahydrodipicolinate => Coenzyme A + N-Succinyl-2-L-amino-6-oxoheptanedioate  (cytosol)

Genes: WP_049777721.1, WP_013708191.1, WP_013709187.1, WP_049777743.1